# Porphyrin metabolism - Staphylococcus simiae
KEGG pathway ssim00860
Organism: Staphylococcus simiae (Prokaryotes > Bacteria > Bacilli > Staphylococcus)
Genes are placed on KEGG's reference pathway by orthology. The organism may not use every step.
Class: Metabolism > Metabolism of cofactors and vitamins

[Heme biosynthesis, bacteria, glutamyl-tRNA => coproporphyrin III => heme (module M00926, complete in this genome)]
(1) L-Glutamyl-tRNA(Glu) => (S)-4-Amino-5-oxopentanoate. L-Glutamyl-tRNA(Glu) + NADPH + H+ <=> (S)-4-Amino-5-oxopentanoate + tRNA(Glu) + NADP+ (R04109, EC 1.2.1.70). Catalysed by glutamyl-tRNA reductase: hemA (SAMEA4384339_1554).
(2) (S)-4-Amino-5-oxopentanoate => 5-Aminolevulinate. 5-Aminolevulinate <=> (S)-4-Amino-5-oxopentanoate (R02272, EC 5.4.3.8). Catalysed by glutamate-1-semialdehyde 2,1-aminomutase: hemL (SAMEA4384339_1549), gsaB (SAMEA4384339_1783).
(3) 5-Aminolevulinate => Porphobilinogen. 2 5-Aminolevulinate <=> Porphobilinogen + 2 H2O (R00036, EC 4.2.1.24). Catalysed by porphobilinogen synthase: hemB (SAMEA4384339_1550).
(4) Porphobilinogen => Hydroxymethylbilane. 4 Porphobilinogen + H2O <=> Hydroxymethylbilane + 4 Ammonia (R00084, EC 2.5.1.61). Catalysed by hydroxymethylbilane synthase: hemC (SAMEA4384339_1552).
(5) Hydroxymethylbilane => Uroporphyrinogen III. Hydroxymethylbilane <=> Uroporphyrinogen III + H2O (R03165, EC 4.2.1.75). Catalysed by uroporphyrinogen-III synthase: hemD (SAMEA4384339_1551).
(6) Uroporphyrinogen III => Coproporphyrinogen III. Uroporphyrinogen III <=> Coproporphyrinogen III + 4 CO2 (R03197, EC 4.1.1.37). Catalysed by uroporphyrinogen decarboxylase: hemE (SAMEA4384339_1721).
(7) Coproporphyrinogen III => Coproporphyrin III. Coproporphyrinogen III + 3 Oxygen <=> Coproporphyrin III + 3 Hydrogen peroxide (R04178, EC 1.3.3.15). Catalysed by protoporphyrinogen/coproporphyrinogen III oxidase: hemY (SAMEA4384339_1719).
(8) Coproporphyrin III => Fe-coproporphyrin III. Fe-coproporphyrin III + 2 H+ <=> Coproporphyrin III + Fe2+ (R11329, EC 4.99.1.9). Catalysed by protoporphyrin/coproporphyrin ferrochelatase: hemH (SAMEA4384339_1720).
(9) Fe-coproporphyrin III => Heme. Fe-coproporphyrin III + 2 Hydrogen peroxide <=> Heme + 2 CO2 + 4 H2O (R11522, EC 1.3.98.5). Catalysed by hydrogen peroxide-dependent heme synthase: SAMEA4384339_0535.

[Heme biosynthesis, plants and bacteria, glutamate => heme (module M00121, partly present)]
(1) L-Glutamate => L-Glutamyl-tRNA(Glu). Reaction R05578. No gene is listed for this step.
(2) L-Glutamyl-tRNA(Glu) => (S)-4-Amino-5-oxopentanoate. Reaction R04109 (hemA), as in step 1 of module M00926.
(3) (S)-4-Amino-5-oxopentanoate => 5-Aminolevulinate. Reaction R02272 (hemL, gsaB), as in step 2 of module M00926.
(4) 5-Aminolevulinate => Porphobilinogen. Reaction R00036 (hemB), as in step 3 of module M00926.
(5) Porphobilinogen => Hydroxymethylbilane. Reaction R00084 (hemC), as in step 4 of module M00926.
(6) Hydroxymethylbilane => Uroporphyrinogen III. Reaction R03165 (hemD), as in step 5 of module M00926.
(7) Uroporphyrinogen III => Coproporphyrinogen III. Reaction R03197 (hemE), as in step 6 of module M00926.
(8) Coproporphyrinogen III => Protoporphyrinogen IX. Reaction R03220 or R06895. No gene is listed for this step.
(9) Protoporphyrinogen IX => Protoporphyrin. Protoporphyrinogen IX + 3 Oxygen <=> Protoporphyrin + 3 Hydrogen peroxide (R03222, EC 1.3.3.4). Catalysed by protoporphyrinogen/coproporphyrinogen III oxidase: hemY.
(10) Protoporphyrin => Heme. Protoporphyrin + Fe2+ <=> Heme + 2 H+ (R00310, EC 4.98.1.1). Catalysed by protoporphyrin/coproporphyrin ferrochelatase: hemH.

[Siroheme biosynthesis, glutamyl-tRNA => siroheme (module M00846, partly present)]
(1) L-Glutamyl-tRNA(Glu) => (S)-4-Amino-5-oxopentanoate. Reaction R04109 (hemA), as in step 1 of module M00926.
(2) (S)-4-Amino-5-oxopentanoate => 5-Aminolevulinate. Reaction R02272 (hemL, gsaB), as in step 2 of module M00926.
(3) 5-Aminolevulinate => Porphobilinogen. Reaction R00036 (hemB), as in step 3 of module M00926.
(4) Porphobilinogen => Hydroxymethylbilane. Reaction R00084 (hemC), as in step 4 of module M00926.
(5) Hydroxymethylbilane => Uroporphyrinogen III. Reaction R03165 (hemD), as in step 5 of module M00926.
(6) Uroporphyrinogen III => Precorrin 2. 2 S-Adenosyl-L-methionine + Uroporphyrinogen III <=> 2 S-Adenosyl-L-homocysteine + Precorrin 2 (R03194, EC 2.1.1.107). Catalysed by uroporphyrin-III C-methyltransferase: nasF (SAMEA4384339_2233).
(7) Precorrin 2 => Sirohydrochlorin. Precorrin 2 + NAD+ <=> Sirohydrochlorin + NADH + H+ (R03947, EC 1.3.1.76). Catalysed by precorrin-2 dehydrogenase: sirC (SAMEA4384339_2425).
(8) Sirohydrochlorin => Siroheme. Reaction R02864. No gene is listed for this step.

[Further reactions]
- Uroporphyrinogen I => Coproporphyrinogen I. Uroporphyrinogen I <=> Coproporphyrinogen I + 4 CO2 (R04972, EC 4.1.1.37). Catalysed by uroporphyrinogen decarboxylase: hemE.
- Heme => Heme O. Heme + H2O + trans,trans-Farnesyl diphosphate <=> Heme O + Diphosphate (R07411, EC 2.5.1.141). Catalysed by heme o synthase: ctaB (SAMEA4384339_1028).
- Heme O => Heme A. Heme O + H2O + 2 Acceptor <=> Heme A + 2 Reduced acceptor (R07412, EC 1.17.99.9). Catalysed by heme a synthase: ctaA (SAMEA4384339_1027).

[Modules complete in this genome]
- Heme biosynthesis, bacteria, glutamyl-tRNA => coproporphyrin III => heme (M00926)
